MapMan bin: Protein modification > phosphorylation > TKL protein kinase superfamily > receptor-like protein kinase (RLCK-XI)
Species: Tarenaya hassleriana
Database: MapMan bin assignment (PLAZA 5.0)
Identifier: 18.4.1.41
Parent bin: Protein modification > phosphorylation > TKL protein kinase superfamily

Genes assigned to this bin (3):
- THA.LOC104811501
- THA.LOC104812412
- THA.LOC104817262
